Purine biosynthesis in Desulfobacter BMAN-1

Genome GCA_028768525.1 (Thermodesulfobacteriota); 14 of 20 orthologous groups present.

- PurF, Glutamine phosphoribosylpyrophosphate amidotransferase (COG0034; EC 2.4.2.14): HUN04_13370 (WDP90628.1, 478 aa), HUN04_18625 (WDP91605.1, 467 aa)
- PurD, Phosphoribosylamine-glycine ligase (COG0151; EC 6.3.4.13): HUN04_17900 (WDP91469.1, 508 aa), HUN04_22925 (WDP92418.1, 587 aa)
- PurN, Folate-dependent phosphoribosylglycinamide formyltransferase (COG0299; EC 2.1.2.2): HUN04_10425 (WDP90097.1, 239 aa)
- PurL1, Phosphoribosylformylglycinamidine (FGAM) synthase, synthetase domain (COG0046; EC 6.3.5.3): HUN04_05760 (WDP89263.1, 1001 aa)
- PurL2, Phosphoribosylformylglycinamidine (FGAM) synthase, glutamine amidotransferase domain (COG0047; EC 6.3.5.3): HUN04_05755 (WDP89262.1, 274 aa)
- PurM, Phosphoribosylaminoimidazole (AIR) synthetase (COG0150; EC 6.3.3.1): HUN04_04585 (WDP89044.1, 347 aa)
- PurE, Phosphoribosylcarboxyaminoimidazole (NCAIR) mutase (COG0041; EC 5.4.99.18): HUN04_22925 (WDP92418.1, 587 aa)
- PurC, Phosphoribosylaminoimidazole-succinocarboxamide (SAICAR) synthase (COG0152; EC 6.3.2.6): HUN04_00250 (WDP88260.1, 295 aa)
- PurB, Adenylosuccinate lyase (COG0015; EC 4.3.2.2): HUN04_26140 (WDP93412.1, 454 aa)
- PurH, Phosphoribosylaminoimidazolecarboxamide formyltransferase (AICAR transformylase) (COG0138; EC 2.1.2.3): HUN04_23145 (WDP92461.1, 227 aa), HUN04_23150 (WDP92462.1, 416 aa)
- PurA, Adenylosuccinate synthase (COG0104; EC 6.3.4.4): HUN04_26050 (WDP92996.1, 428 aa)
- GuaB, IMP dehydrogenase/GMP reductase (COG0516; EC 1.1.1.205): HUN04_03160 (WDP88785.1, 489 aa)
- GuaA1, GMP synthase, glutamine amidotransferase domain (COG0518; EC 6.3.5.2): HUN04_02130 (WDP88603.1, 509 aa), HUN04_05975 (WDP89298.1, 233 aa), HUN04_09445 (WDP89919.1, 240 aa)
- GuaA2, GMP synthase, PP-ATPase domain/subunit (COG0519; EC 6.3.5.2): HUN04_02130 (WDP88603.1, 509 aa)
Not found in this genome: PurT (COG0027), PurU (COG0788), PurS (COG1828), PurK (COG0026), PurP (COG1759), PurO (COG3363)
